Organism: Secale cereale
Source: MapMan bin assignment (PLAZA 5.0)

Pathway (9):
GWHGASIY004277 GWHGASIY005496 GWHGASIY005515 GWHGASIY005516 GWHGASIY021246 GWHGASIY021289 GWHGASIY036575 GWHGASIY038875 GWHGASIY039905

Pathway (21):
GWHGASIY003226 GWHGASIY003228 GWHGASIY003642 GWHGASIY003643 GWHGASIY003735 GWHGASIY005580 GWHGASIY011777 GWHGASIY013377 GWHGASIY013381 GWHGASIY013416 GWHGASIY013503 GWHGASIY024154 GWHGASIY024155 GWHGASIY025893 GWHGASIY029052 GWHGASIY032187 GWHGASIY032189 GWHGASIY032529 GWHGASIY032531 GWHGASIY040430 GWHGASIY042333

Pathway (18):
GWHGASIY001399, GWHGASIY001401, GWHGASIY002016, GWHGASIY002051, GWHGASIY008175, GWHGASIY008177, GWHGASIY012584, GWHGASIY013167, GWHGASIY013985, GWHGASIY015807, GWHGASIY019613, GWHGASIY024755, GWHGASIY031898, GWHGASIY032627, GWHGASIY037415, GWHGASIY038290, GWHGASIY039465, GWHGASIY039995

MapMan bin: Protein homeostasis > ubiquitin-proteasome system > N-degron pathways
Identifier: 19.2.1
Parent bin: Protein homeostasis > ubiquitin-proteasome system
Child terms with annotated genes: Protein homeostasis > ubiquitin-proteasome system > N-degron pathways > Ac/N-degron pathway (9); Protein homeostasis > ubiquitin-proteasome system > N-degron pathways > Arg/N-degron pathway (21); Protein homeostasis > ubiquitin-proteasome system > N-degron pathways > Pro/N-degron pathway (18)
